Organism: Brachypodium distachyon
Source: MapMan bin assignment (PLAZA 5.0)

Genes assigned to this bin (1):
- LOC100827720 (meiotic nuclear division protein 1 homolog)

MapMan bin: Cell cycle organisation > mitosis and meiosis > meiotic recombination > DNA strand exchange > HOP2-MND1 presynaptic filament stabilization complex > component MND1
Identifier: 13.3.5.4.5.1
Parent bin: Cell cycle organisation > mitosis and meiosis > meiotic recombination > DNA strand exchange > HOP2-MND1 presynaptic filament stabilization complex
